One subsystem of Photobacterium_phosphoreum_MAG_01_testmultiplegenomes (TheMEMOLab/SalmonMicrobialGenomeAtlas_SMGA), a genome-scale metabolic model of Photobacterium phosphoreum: 10 reactions and 8 genes.

reaction | equation | compartment | EC | gene rule | PMID
Phosphopentomutase | alpha-D-Ribose 1-phosphate <-> alpha-D-Ribose 5-phosphate | cytosol | 5.4.2, 5.4.2.2, 5.4.2.7 | Photobacterium_phosphoreum_MAG_01__testmultiplegenomes.RAST.CDS.679 | -
Phosphoribosylpyrophosphate Synthetase | ATP + alpha-D-Ribose 5-phosphate <-> AMP + H+ + 5-Phospho-alpha-D-ribose 1-diphosphate | cytosol | 2.7.6.1 | Photobacterium_phosphoreum_MAG_01__testmultiplegenomes.RAST.CDS.262 | -
Ribose-5-Phosphate Isomerase | alpha-D-Ribose 5-phosphate <-> D-ribulose 5-phosphate(2-) | cytosol | 5.3.1.6 | Photobacterium_phosphoreum_MAG_01__testmultiplegenomes.RAST.CDS.334 | -
Ribulose 5-Phosphate 3-Epimerase | D-ribulose 5-phosphate(2-) <-> D-xylulose 5-phosphate(2-) | cytosol | 5.1.3.1 | Photobacterium_phosphoreum_MAG_01__testmultiplegenomes.RAST.CDS.215 | -
Transketolase | alpha-D-Ribose 5-phosphate + D-xylulose 5-phosphate(2-) <-> Glyceraldehyde 3-phosphate + Sedoheptulose 7-phosphate | cytosol | 2.2.1.1 | Photobacterium_phosphoreum_MAG_01__testmultiplegenomes.RAST.CDS.775 | -
2-Deoxy-D-ribose-5-phosphate acetaldehyde-lyase | 2-deoxy-D-ribose 5-phosphate(2-) <-> Acetaldehyde + Glyceraldehyde 3-phosphate | cytosol | - | Photobacterium_phosphoreum_MAG_01__testmultiplegenomes.RAST.CDS.681 | -
Transketolase | D-Erythrose 4-phosphate + D-xylulose 5-phosphate(2-) <-> D-Fructose 6-phosphate + Glyceraldehyde 3-phosphate | cytosol | 2.2.1.1 | Photobacterium_phosphoreum_MAG_01__testmultiplegenomes.RAST.CDS.775 | -
ATPSedoheptulose 7-phosphate 1-phosphotransferase | ATP + Sedoheptulose 7-phosphate -> ADP + H+ + Sedoheptulose 1,7-bisphosphate | cytosol | 2.7.1, 2.7.1.11 | Photobacterium_phosphoreum_MAG_01__testmultiplegenomes.RAST.CDS.175 | -
Sedoheptulose 1,7-bisphosphate D-glyceraldehyde-3-phosphate-lyase | Sedoheptulose 1,7-bisphosphate <-> Dihydroxyacetone phosphate + D-Erythrose 4-phosphate | cytosol | 4.1.2, 4.1.2.13 | Photobacterium_phosphoreum_MAG_01__testmultiplegenomes.RAST.CDS.330 | -
2-Deoxy-D-Ribose 1-Phosphate 1, 5-Phosphomutase Ec:5.4.2.7 | 2-Deoxy-D-ribose 1-phosphate <-> 2-deoxy-D-ribose 5-phosphate(2-) | cytosol | - | Photobacterium_phosphoreum_MAG_01__testmultiplegenomes.RAST.CDS.679 | -

Genes: Photobacterium_phosphoreum_MAG_01__testmultiplegenomes.RAST.CDS.681, Photobacterium_phosphoreum_MAG_01__testmultiplegenomes.RAST.CDS.330, Photobacterium_phosphoreum_MAG_01__testmultiplegenomes.RAST.CDS.175, Photobacterium_phosphoreum_MAG_01__testmultiplegenomes.RAST.CDS.679, Photobacterium_phosphoreum_MAG_01__testmultiplegenomes.RAST.CDS.262, Photobacterium_phosphoreum_MAG_01__testmultiplegenomes.RAST.CDS.215, Photobacterium_phosphoreum_MAG_01__testmultiplegenomes.RAST.CDS.334, Photobacterium_phosphoreum_MAG_01__testmultiplegenomes.RAST.CDS.775

Subsystem: Pentose phosphate pathway